Pathway: Riboflavin metabolism - Halobacillus mangrovi
KEGG pathway hmn00740
Organism: Halobacillus mangrovi (Prokaryotes > Bacteria > Bacilli > Halobacillus)
Derived from the reference map by orthology, which does not show that the pathway is active here.
Class: Metabolism > Metabolism of cofactors and vitamins

[Riboflavin biosynthesis, plants and bacteria, GTP => riboflavin/FMN/FAD (module M00125, complete in this genome)]
1) GTP => 2,5-Diamino-6-(5-phospho-D-ribosylamino)pyrimidin-4(3H)-one. GTP + 4 H2O <=> Formate + 2,5-Diamino-6-(5-phospho-D-ribosylamino)pyrimidin-4(3H)-one + 2 Orthophosphate (R00425, EC 3.5.4.25). Catalysed by 3,4-dihydroxy 2-butanone 4-phosphate synthase / GTP cyclohydrolase II: HM131_03720.
2) 2,5-Diamino-6-(5-phospho-D-ribosylamino)pyrimidin-4(3H)-one => 5-Amino-6-(5'-phosphoribosylamino)uracil. 2,5-Diamino-6-(5-phospho-D-ribosylamino)pyrimidin-4(3H)-one + H2O <=> 5-Amino-6-(5'-phosphoribosylamino)uracil + Ammonia (R03459, EC 3.5.4.26). Catalysed by diaminohydroxyphosphoribosylaminopyrimidine deaminase / 5-amino-6-(5-phosphoribosylamino)uracil reductase: HM131_03710.
3) 5-Amino-6-(5'-phosphoribosylamino)uracil => 5-Amino-6-(5'-phospho-D-ribitylamino)uracil. 5-Amino-6-(5'-phospho-D-ribitylamino)uracil + NADP+ <=> 5-Amino-6-(5'-phosphoribosylamino)uracil + NADPH + H+ (R03458, EC 1.1.1.193). Catalysed by diaminohydroxyphosphoribosylaminopyrimidine deaminase / 5-amino-6-(5-phosphoribosylamino)uracil reductase: HM131_03710.
4) 5-Amino-6-(5'-phospho-D-ribitylamino)uracil => 5-Amino-6-(1-D-ribitylamino)uracil. 5-Amino-6-(5'-phospho-D-ribitylamino)uracil + H2O <=> 5-Amino-6-(1-D-ribitylamino)uracil + Orthophosphate (R07280, EC 3.1.3.104). Catalysed by 5-amino-6-(5-phospho-D-ribitylamino)uracil phosphatase: HM131_14825.
5) New starting compound: D-Ribulose 5-phosphate => L-3,4-Dihydroxybutan-2-one 4-phosphate. D-Ribulose 5-phosphate <=> L-3,4-Dihydroxybutan-2-one 4-phosphate + Formate (R07281, EC 4.1.99.12). Catalysed by 3,4-dihydroxy 2-butanone 4-phosphate synthase / GTP cyclohydrolase II: HM131_03720.
6) 5-Amino-6-(1-D-ribitylamino)uracil + L-3,4-Dihydroxybutan-2-one 4-phosphate => 6,7-Dimethyl-8-(D-ribityl)lumazine. 5-Amino-6-(1-D-ribitylamino)uracil + L-3,4-Dihydroxybutan-2-one 4-phosphate <=> 6,7-Dimethyl-8-(D-ribityl)lumazine + 2 H2O + Orthophosphate (R04457, EC 2.5.1.78). Catalysed by 6,7-dimethyl-8-ribityllumazine synthase: HM131_03725.
7) 6,7-Dimethyl-8-(D-ribityl)lumazine => Riboflavin. 2 6,7-Dimethyl-8-(D-ribityl)lumazine <=> Riboflavin + 5-Amino-6-(1-D-ribitylamino)uracil (R00066, EC 2.5.1.9). Catalysed by riboflavin synthase: HM131_03715.
8) Riboflavin => FMN. ATP + Riboflavin <=> ADP + FMN (R00549, EC 2.7.1.26). Catalysed by riboflavin kinase / FMN adenylyltransferase: HM131_11685, HM131_18360, HM131_20330.
9) FMN => FAD. ATP + FMN <=> Diphosphate + FAD (R00161, EC 2.7.7.2). Catalysed by riboflavin kinase / FMN adenylyltransferase: HM131_11685, HM131_18360, HM131_20330.

[Further reactions]
FMN => Reduced FMN. Reduced FMN + NADP+ <=> FMN + NADPH + H+ (R05706, EC 1.5.1.38). Catalysed by FMN reductase: HM131_19545.
Dimethylallyl diphosphate => Dimethylallyl phosphate. Dimethylallyl diphosphate + H2O <=> Dimethylallyl phosphate + Orthophosphate (R12896, EC 3.6.1.-). Catalysed by ADP-ribose diphosphatase: HM131_10155.
Prenol => Dimethylallyl phosphate. Prenol + ATP <=> Dimethylallyl phosphate + ADP (R12897, EC 2.7.1.-). Catalysed by hydroxyethylthiazole kinase: HM131_02820.

[Other genes on the map]
HM131_12970: nitroreductase

[Modules complete in this genome]
Riboflavin biosynthesis, plants and bacteria, GTP => riboflavin/FMN/FAD (M00125)
